Glycolysis / Gluconeogenesis in Thermus antranikianii DSM 12462
Subsystem of EMBL GEMs Thermus antranikianii DSM 12462, a genome-scale metabolic model of Thermus antranikianii DSM 12462. It holds 20 reactions and 31 genes.
The model file names no subsystems; reactions are grouped by the subsystem or pathway that their identifiers have in BiGG, VMH, KEGG or MetaCyc, so a group may be only a fragment of its pathway.

reaction | equation | compartment | EC | gene rule | PMID
Alcohol dehydrogenase (ethanol, NADP) | Ethanol + NADP+ ⇌ Acetaldehyde + H+ + NADPH | cytosol | 1.1.1.1, 1.1.1.184, 1.1.1.2 | WP_028494096.1 | -
Enolase | D-Glycerate 2-phosphate ⇌ H2O + Phosphoenolpyruvate | cytosol | 4.2.1.11 | WP_028493650.1 | -
Pyruvate kinase | ADP + H+ + Phosphoenolpyruvate → ATP + Pyruvate | cytosol | 2.7.1.40 | WP_028493649.1 | -
Pyruvate dehydrogenase | CoA + NAD+ + Pyruvate → Acetyl-CoA + CO2 + NADH | cytosol | 2.3.1.12 | (WP_028492917.1 and WP_028494713.1 and WP_028494714.1) or (WP_028494553.1 and WP_028494695.1 and WP_051209255.1) or (WP_028494553.1 and WP_028494714.1 and WP_051209255.1) or (WP_028492917.1 and WP_028492918.1 and WP_028494713.1 and WP_028494714.1) | -
Pyruvate-ferredoxin oxidoreductase | CoA + Pyruvate + 2 Oxidized ferredoxin → Acetyl-CoA + CO2 + H+ + 2 Reduced ferredoxin | cytosol | 1.2.7.1, 1.2.7.11 | WP_028492885.1 | -
Phosphoenolpyruvate synthase | ATP + H2O + Pyruvate → AMP + 2 H+ + Phosphoenolpyruvate + Phosphate | cytosol | 2.7.9.2 | WP_028493495.1 | -
Hexokinase (D-glucose:ATP) | ATP + D-Glucose → ADP + D-Glucose 6-phosphate + H+ | cytosol | 2.7.1.2 | WP_028493014.1 or WP_028493752.1 | -
Glucose-6-phosphate isomerase | D-Glucose 6-phosphate ⇌ D-Fructose 6-phosphate | cytosol | 5.3.1.9 | WP_028493576.1 | -
Fructose 6-phosphate aldolase | D-Fructose 6-phosphate ⇌ Dihydroxyacetone + Glyceraldehyde 3-phosphate | cytosol | 4.1.2 | - | -
Fructose-bisphosphate aldolase | D-Fructose 1,6-bisphosphate ⇌ Dihydroxyacetone phosphate + Glyceraldehyde 3-phosphate | cytosol | 4.1.2.13 | WP_028494521.1 | -
Triose-phosphate isomerase | Dihydroxyacetone phosphate ⇌ Glyceraldehyde 3-phosphate | cytosol | 5.3.1.1 | WP_028492920.1 or WP_028492921.1 | -
Glyceraldehyde-3-phosphate dehydrogenase | Glyceraldehyde 3-phosphate + NAD+ + Phosphate ⇌ 3-Phospho-D-glyceroyl phosphate + H+ + NADH | cytosol | 1.2.1.59 | WP_028492922.1 | -
Phosphoglycerate kinase | 3-Phospho-D-glycerate + ATP ⇌ 3-Phospho-D-glyceroyl phosphate + ADP | cytosol | 2.7.2.3 | WP_028492921.1 | -
Phosphofructokinase | ATP + D-Fructose 6-phosphate → ADP + D-Fructose 1,6-bisphosphate + H+ | cytosol | 2.7.1.11 | WP_028493664.1 | -
Fructose-bisphosphatase | D-Fructose 1,6-bisphosphate + H2O → D-Fructose 6-phosphate + Phosphate | cytosol | 3.1.3.11 | WP_015717753.1 or WP_038051083.1 | -
PEPCK re | GTP + Oxaloacetate → CO2 + GDP + Phosphoenolpyruvate | cytosol | 4.1.1.32 | WP_028493575.1 | -
Phosphoglycerate mutase | D-Glycerate 2-phosphate ⇌ 3-Phospho-D-glycerate | cytosol | 5.4.2.12 | WP_028493336.1 or WP_028493357.1 or WP_028494134.1 or WP_028494587.1 | -
Glycogen phosphorylase | Glycogen + Phosphate → D-Glucose 1-phosphate | cytosol | - | WP_038050626.1 | -
Glucose-1-phosphate adenylyltransferase | ATP + D-Glucose 1-phosphate + H+ → ADPglucose + Diphosphate | cytosol | 2.7.7.27 | WP_028494077.1 | -
Glycogen synthase (ADPGlc) | ADPglucose → ADP + Glycogen + H+ | cytosol | 2.4.1.21 | WP_028493307.1 or WP_028494083.1 | -

Genes: WP_028494096.1, WP_028493650.1, WP_028494521.1, WP_015717753.1, WP_038051083.1, WP_028492922.1, WP_038050626.1, WP_028493307.1, WP_028494083.1, WP_028494077.1, WP_028493014.1, WP_028493752.1, WP_028492917.1, WP_028494713.1, WP_028494714.1, WP_028494553.1, WP_028494695.1, WP_051209255.1, WP_028492918.1, WP_028493575.1, WP_028493664.1, WP_028493576.1, WP_028492921.1, WP_028493336.1, WP_028493357.1, WP_028494134.1, WP_028494587.1, WP_028492885.1, WP_028493495.1, WP_028493649.1, WP_028492920.1